Myo-inositol biosynthesis in Quiscalus mexicanus

Class: Polyol metabolism. Proteins placed by automatic annotation (unreviewed entries).

Sub-pathway: myo-inositol from D-glucose 6-phosphate
Step 2 of 2: inositol-phosphate phosphatase (EC 3.1.3.25). Genes: Impa2 (QUIMEX_R08613, A0A7L2FG27)
  a myo-inositol phosphate + H2O = myo-inositol + phosphate [RHEA:24056]

Not placed at a step:
Other members. Genes: Impa1 (QUIMEX_R04425, A0A7L2FEL8)
